Organism: Fibrisoma montanum. Proteins placed by automatic annotation (unreviewed entries).

Sub-pathway: CDP-diacylglycerol from sn-glycerol 3-phosphate
Step 3 of 3: phosphatidate cytidylyltransferase (EC 2.7.7.41). Genes: DYU11_21490 (A0A418M4I1)
  a 1,2-diacyl-sn-glycero-3-phosphate + CTP + H(+) = a CDP-1,2-diacyl-sn-glycerol + diphosphate [RHEA:16229]

Pathway: CDP-diacylglycerol biosynthesis (phospholipid metabolism) in Fibrisoma montanum.
